Dimethylallyl diphosphate biosynthesis in Pandoraea nosoerga

Class: Isoprenoid biosynthesis. Proteins placed by automatic annotation (unreviewed entries).

Sub-pathway: dimethylallyl diphosphate from (2E)-4-hydroxy-3-methylbutenyl diphosphate
Step 1 of 1: 4-hydroxy-3-methylbut-2-enyl diphosphate reductase (EC 1.17.7.4). Genes: ispH (PNO31109_02932, A0A5E4VXF5)
  isopentenyl diphosphate + 2 oxidized [2Fe-2S]-[ferredoxin] + H2O = (2E)-4-hydroxy-3-methylbut-2-enyl diphosphate + 2 reduced [2Fe-2S]-[ferredoxin] + 2 H(+) [RHEA:24488]
  dimethylallyl diphosphate + 2 oxidized [2Fe-2S]-[ferredoxin] + H2O = (2E)-4-hydroxy-3-methylbut-2-enyl diphosphate + 2 reduced [2Fe-2S]-[ferredoxin] + 2 H(+) [RHEA:24825]
Step 1 of 1: 4-hydroxy-3-methylbut-2-enyl diphosphate reductase (EC 1.17.7.4). Genes: ispH (PNO31109_03511, A0A5E4WYY9)
  dimethylallyl diphosphate + 2 oxidized [2Fe-2S]-[ferredoxin] + H2O = (2E)-4-hydroxy-3-methylbut-2-enyl diphosphate + 2 reduced [2Fe-2S]-[ferredoxin] + 2 H(+) [RHEA:24825]
  isopentenyl diphosphate + 2 oxidized [2Fe-2S]-[ferredoxin] + H2O = (2E)-4-hydroxy-3-methylbut-2-enyl diphosphate + 2 reduced [2Fe-2S]-[ferredoxin] + 2 H(+) [RHEA:24488]
